TRNA-queuosine biosynthesis in Chryseobacterium ureilyticum

Class: tRNA modification. Proteins placed by automatic annotation (unreviewed entries).

Member: tRNA-guanosine(34) preQ1 transglycosylase (EC 2.4.2.29). Genes: tgt (SAMN05421786_103384, A0A1N7NBR8)
  7-aminomethyl-7-carbaguanine + guanosine(34) in tRNA = 7-aminomethyl-7-carbaguanosine(34) in tRNA + guanine [RHEA:24104]
Member: S-adenosylmethionine:tRNA ribosyltransferase-isomerase (EC 2.4.99.17). Genes: queA (SAMN05421786_101325, A0A1N7K9P1)
  7-aminomethyl-7-carbaguanosine(34) in tRNA + S-adenosyl-L-methionine = epoxyqueuosine(34) in tRNA + adenine + L-methionine + 2 H(+) [RHEA:32155]
Member: epoxyqueuosine reductase (EC 1.17.99.6). Genes: queG (SAMN05421786_10554, A0A1N7PCG9)
  epoxyqueuosine(34) in tRNA + AH2 = queuosine(34) in tRNA + A + H2O [RHEA:32159]
